Organism: Cenchrus purpureus
Source: MapMan bin assignment (PLAZA 5.0)

Genes assigned to this bin (16):
GWHGAORA007317, GWHGAORA021205, GWHGAORA007318, GWHGAORA021216, GWHGAORA063292, GWHGAORA031365, GWHGAORA045766, GWHGAORA021208, GWHGAORA063295, GWHGAORA063294, GWHGAORA019046, GWHGAORA021168, GWHGAORA063293, GWHGAORA021169, GWHGAORA021164, GWHGAORA021204

MapMan bin: Protein modification > phosphorylation > TKL protein kinase superfamily > G-Lectin protein kinase families > protein kinase (SD-1)
Identifier: 18.4.1.24.1
Parent bin: Protein modification > phosphorylation > TKL protein kinase superfamily > G-Lectin protein kinase families
